A KEGG organism pathway
Organism: Pseudarthrobacter phenanthrenivorans (Prokaryotes > Bacteria > Actinomycetota > Pseudarthrobacter)
Projected from a reference pathway through KEGG orthologs, so not all of it need apply to this organism.

Interactions and regulation (reference wiring, genes placed by orthology)
- Key: -> activation, -| inhibition, => induced expression, =| repressed expression, --- binding, -+- dissociation, ..> indirect effect, -/- lost interaction, ... state change.
- Orthophosphate is linked to the complex of Asphe3_03510 [pstB] + Asphe3_03500 [pstA] + Asphe3_03490 [pstC] + Asphe3_03480 [pstS] (relation type not given)
- Alkanesulfonate is linked to the complex of Asphe3_29400 [ssuB] + Asphe3_29390 [ssuC] + Asphe3_01980 [ssuA]/Asphe3_29410 [ssuA] (relation type not given)
- Lipo-oligosaccharide is linked to the complex of Asphe3_11510 [nodI] + Asphe3_11520 [nodJ]/Asphe3_11530 [nodJ] (relation type not given)
- Hemine is linked to the complex of Asphe3_35370 [hrtA] + Asphe3_35360 [hrtB] (relation type not given)
- Fe3+ is linked to the complex of Asphe3_06280 [afuC]/Asphe3_38650 [afuC] + Asphe3_06290 [afuB]/Asphe3_38660 [afuB] + Asphe3_06300 [afuA]/Asphe3_38640 [afuA] (relation type not given)
- Molybdate is linked to the complex of Asphe3_35990 [modC] + Asphe3_36000 [modB] + Asphe3_36010 [modA]/Asphe3_42410 [modA] (relation type not given)
- L-Glutamate is linked to the complex of Asphe3_26630 [gluA] + Asphe3_26660 [gluD] + Asphe3_26650 [gluC] + Asphe3_26640 [gluB] (relation type not given)
- Maltose/Maltodextrin is linked to Asphe3_07840 [msmX]/Asphe3_36100 [msmX] (relation type not given)
- Betaine/Choline/L-Proline is linked to the complex of Asphe3_26950 [opuA] + Asphe3_26930 [opuBD]/Asphe3_26940 [opuBD] + Asphe3_26920 [opuC] (relation type not given)
- Galactose oligosaccharide/Cyclomaltodextrin/Maltodextrin is linked to the complex of Asphe3_07840 [msmX]/Asphe3_36100 [msmX] + Asphe3_03050 [ganQ] + Asphe3_03040 [ganP] + Asphe3_03030 [cycB] (relation type not given)
- L-Valine/L-Leucine/L-Isoleucine is linked to the complex of Asphe3_11880 [livF] + Asphe3_11890 [livG] + Asphe3_11900 [livM] + Asphe3_11910 [livH] + Asphe3_11870 [livK] (relation type not given)
- Melibiose/Raffinose/Isomaltotriose is linked to the complex of Asphe3_07840 [msmX]/Asphe3_36100 [msmX] + Asphe3_01340 [msmG] group (Asphe3_01340 [msmG], Asphe3_01480 [msmG], Asphe3_01670 [msmG], Asphe3_09380 [msmG], Asphe3_34850 [msmG]) + Asphe3_01350 [msmF] group (Asphe3_01350 [msmF], Asphe3_01490 [msmF], Asphe3_01660 [msmF], Asphe3_09390 [msmF], Asphe3_34840 [msmF]) + Asphe3_01360 [msmE] group (Asphe3_01360 [msmE], Asphe3_01500 [msmE], Asphe3_01650 [msmE], Asphe3_09400 [msmE], Asphe3_34830 [msmE]) (relation type not given)
- Mannitol/D-Sorbitol is linked to the complex of Asphe3_07840 [msmX]/Asphe3_36100 [msmX] + Asphe3_10270 [smoG] + Asphe3_10260 [smoF] + Asphe3_10250 [smoE] (relation type not given)
- Sucrose/Maltose/alpha,alpha-Trehalose is linked to Asphe3_07840 [msmX]/Asphe3_36100 [msmX] (relation type not given)
- Aldotetraouronic acid is linked to the complex of Asphe3_32450 [lplC] + Asphe3_32460 [lplB] + Asphe3_32470 [lplA] (relation type not given)
- Oligopeptide is linked to the complex of Asphe3_26790 [oppF] + Asphe3_26800 [oppC] + Asphe3_26810 [oppB] + Asphe3_26820 [oppA] (relation type not given)
- alpha,alpha-Trehalose/Maltose is linked to the complex of Asphe3_05170 [thuG]/Asphe3_36500 [thuG] + Asphe3_05160 [thuF]/Asphe3_36490 [thuF] + Asphe3_05150 [thuE]/Asphe3_36480 [thuE] (relation type not given)
- Glutathione is linked to the complex of Asphe3_38380 [gsiA] + Asphe3_38390 [gsiD] + Asphe3_38400 [gsiC] + Asphe3_26830 [gsiB]/Asphe3_38370 [gsiB] (relation type not given)
- Cellobiose is linked to the complex of Asphe3_07840 [msmX]/Asphe3_36100 [msmX] + Asphe3_00600 [cebG] + Asphe3_00590 [cebF] + Asphe3_00580 [cebE] (relation type not given)
- alpha-1,5-L-Arabinobiose/alpha-1,5-L-Arabinotriose/alpha-1,5-L-Arabinotetraose is linked to Asphe3_07840 [msmX]/Asphe3_36100 [msmX] (relation type not given)
- Chitobiose is linked to Asphe3_07840 [msmX]/Asphe3_36100 [msmX] (relation type not given)
- Manganese is linked to the complex of Asphe3_32020 [mntA] + Asphe3_32010 [mntB] + Asphe3_32030 [mntC] (relation type not given)
- Coelichelin/Fe-enterobactin is linked to the complex of Asphe3_37790 [fagD] + Asphe3_37780 [fepD] + Asphe3_37760 [fepC] + Asphe3_37770 [fepG] (relation type not given)
- D-Glucose/D-Mannose is linked to Asphe3_07840 [msmX]/Asphe3_36100 [msmX] (relation type not given)
- Adenosine/Inosine/Uridine is linked to the complex of Asphe3_11690 [bmpA] + Asphe3_11720 [nupC] + Asphe3_11700 [nupA] + Asphe3_11710 [nupB] (relation type not given)
- AI-2/D-Ribose/D-Xylose is linked to the complex of Asphe3_01020 [rbsA] group (Asphe3_01020 [rbsA], Asphe3_10610 [rbsA], Asphe3_10700 [rbsA], Asphe3_34800 [rbsA]) + Asphe3_01030 [rbsC] group (Asphe3_01030 [rbsC], Asphe3_01040 [rbsC], Asphe3_10600 [rbsC], Asphe3_10710 [rbsC], Asphe3_34790 [rbsC]) + Asphe3_01050 [rbsB] group (Asphe3_01050 [rbsB], Asphe3_10620 [rbsB], Asphe3_10640 [rbsB], Asphe3_10690 [rbsB], Asphe3_34810 [rbsB]) (relation type not given)
- Biotin is linked to the complex of Asphe3_18300 [bioN] + Asphe3_18310 [bioM] + Asphe3_18320 [bioY] (relation type not given)
- Biotin is linked to the complex of Asphe3_16250 [ecfT]/Asphe3_37060 [ecfT] + Asphe3_18320 [bioY] (relation type not given)

Genes
- Asphe3_01980: ABC transporter, substrate-binding protein, aliphatic sulfonates family [K15553]
- Asphe3_29410: ABC transporter, substrate-binding protein, aliphatic sulfonates family [K15553]
- Asphe3_29390: ABC-type nitrate/sulfonate/bicarbonate transport system, permease component [K15554]
- Asphe3_29400: ABC-type nitrate/sulfonate/bicarbonate transport system, ATPase component [K15555; EC 7.6.2.14]
- Asphe3_36010: molybdenum ABC transporter, periplasmic molybdate-binding protein [K02020]
- Asphe3_42410: ABC-type molybdate transport system, periplasmic component [K02020]
- Asphe3_36000: NifC-like ABC-type porter/molybdate ABC transporter, permease protein [K02018]
- Asphe3_35990: ABC-type sulfate/molybdate transport systems, ATPase component [K02017; EC 7.3.2.5]
- Asphe3_06300: ABC-type Fe3+ transport system, periplasmic component [K02012]
- Asphe3_38640: ABC-type Fe3+ transport system, periplasmic component [K02012]
- Asphe3_06290: ABC-type Fe3+ transport system, permease component [K02011]
- Asphe3_38660: ABC-type Fe3+ transport system, permease component [K02011]
- Asphe3_06280: ABC-type spermidine/putrescine transport system, ATPase component [K02010; EC 7.2.2.7]
- Asphe3_38650: ABC-type spermidine/putrescine transport system, ATPase component [K02010; EC 7.2.2.7]
- Asphe3_26920: periplasmic glycine betaine/choline-binding (lipo)protein of an ABC-type transport system (osmoprotectant binding protein) [K05845]
- Asphe3_26930: ABC-type proline/glycine betaine transport system, permease component [K05846]
- Asphe3_26940: ABC-type proline/glycine betaine transport system, permease component [K05846]
- Asphe3_26950: ABC-type proline/glycine betaine transport system, ATPase component [K05847; EC 7.6.2.9]
- Asphe3_07840: carbohydrate ABC transporter ATP-binding protein, CUT1 family [K10112; EC 7.5.2.-]
- Asphe3_36100: carbohydrate ABC transporter ATP-binding protein, CUT1 family [K10112; EC 7.5.2.-]
- Asphe3_03030: carbohydrate ABC transporter substrate-binding protein, CUT1 family [K15770]
- Asphe3_03040: carbohydrate ABC transporter membrane protein 1, CUT1 family [K15771]
- Asphe3_03050: carbohydrate ABC transporter membrane protein 2, CUT1 family [K15772]
- Asphe3_01360: carbohydrate ABC transporter substrate-binding protein, CUT1 family [K10117]
- Asphe3_01500: carbohydrate ABC transporter substrate-binding protein, CUT1 family [K10117]
- Asphe3_01650: carbohydrate ABC transporter substrate-binding protein, CUT1 family [K10117]
- Asphe3_09400: carbohydrate ABC transporter substrate-binding protein, CUT1 family [K10117]
- Asphe3_34830: carbohydrate ABC transporter substrate-binding protein, CUT1 family [K10117]
- Asphe3_01350: carbohydrate ABC transporter membrane protein 1, CUT1 family [K10118]
- Asphe3_01490: carbohydrate ABC transporter membrane protein 1, CUT1 family [K10118]
- Asphe3_01660: carbohydrate ABC transporter membrane protein 1, CUT1 family [K10118]
- Asphe3_09390: carbohydrate ABC transporter membrane protein 1, CUT1 family [K10118]
- Asphe3_34840: carbohydrate ABC transporter membrane protein 1, CUT1 family [K10118]
- Asphe3_01340: carbohydrate ABC transporter membrane protein 2, CUT1 family [K10119]
- Asphe3_01480: carbohydrate ABC transporter membrane protein 2, CUT1 family [K10119]
- Asphe3_01670: carbohydrate ABC transporter membrane protein 2, CUT1 family [K10119]
- Asphe3_09380: carbohydrate ABC transporter membrane protein 2, CUT1 family [K10119]
- Asphe3_34850: carbohydrate ABC transporter membrane protein 2, CUT1 family [K10119]
- Asphe3_10250: carbohydrate ABC transporter substrate-binding protein, CUT1 family [K10227]
- Asphe3_10260: carbohydrate ABC transporter membrane protein 1, CUT1 family [K10228]
- Asphe3_10270: carbohydrate ABC transporter membrane protein 2, CUT1 family [K10229]
- Asphe3_32470: carbohydrate ABC transporter substrate-binding protein, CUT1 family [K17318]
- Asphe3_32460: carbohydrate ABC transporter membrane protein 1, CUT1 family [K17319]
- Asphe3_32450: carbohydrate ABC transporter membrane protein 2, CUT1 family [K17320]
- Asphe3_05150: carbohydrate ABC transporter substrate-binding protein, CUT1 family [K10236]
- Asphe3_36480: carbohydrate ABC transporter substrate-binding protein, CUT1 family [K10236]
- Asphe3_05160: carbohydrate ABC transporter membrane protein 1, CUT1 family [K10237]
- Asphe3_36490: carbohydrate ABC transporter membrane protein 1, CUT1 family [K10237]
- Asphe3_05170: carbohydrate ABC transporter membrane protein 2, CUT1 family [K10238]
- Asphe3_36500: carbohydrate ABC transporter membrane protein 2, CUT1 family [K10238]
- Asphe3_00580: carbohydrate ABC transporter substrate-binding protein, CUT1 family [K10240]
- Asphe3_00590: carbohydrate ABC transporter membrane protein 1, CUT1 family [K10241]
- Asphe3_00600: carbohydrate ABC transporter membrane protein 2, CUT1 family [K10242]
- Asphe3_11390: monosaccharide ABC transporter substrate-binding protein, CUT2 family [K10546]
- Asphe3_11400: ABC-type xylose transport system, permease component [K10547]
- Asphe3_11410: monosaccharide ABC transporter ATP-binding protein, CUT2 family [K10548; EC 7.5.2.-]
- Asphe3_11690: uncharacterized ABC-type transport system, periplasmic component/surface lipoprotein [K07335]
- Asphe3_11710: ABC-type uncharacterized transport system, permease component [K23535]
- Asphe3_11720: uncharacterized ABC-type transport system, permease component [K23536]
- Asphe3_11700: ATPase component of uncharacterized ABC-type transporter [K23537]
- Asphe3_01050: monosaccharide ABC transporter substrate-binding protein, CUT2 family [K10439]
- Asphe3_10620: monosaccharide ABC transporter substrate-binding protein, CUT2 family [K10439]
- Asphe3_10640: monosaccharide ABC transporter substrate-binding protein, CUT2 family [K10439]
- Asphe3_10690: monosaccharide ABC transporter substrate-binding protein, CUT2 family [K10439]
- Asphe3_34810: monosaccharide ABC transporter substrate-binding protein, CUT2 family [K10439]
- Asphe3_01030: monosaccharide ABC transporter membrane protein, CUT2 family [K10440]
- Asphe3_01040: monosaccharide ABC transporter membrane protein, CUT2 family [K10440]
- Asphe3_10600: monosaccharide ABC transporter membrane protein, CUT2 family [K10440]
- Asphe3_10710: monosaccharide ABC transporter membrane protein, CUT2 family [K10440]
- Asphe3_34790: monosaccharide ABC transporter membrane protein, CUT2 family [K10440]
- Asphe3_01020: monosaccharide ABC transporter ATP-binding protein, CUT2 family [K10441; EC 7.5.2.7]
- Asphe3_10610: monosaccharide ABC transporter ATP-binding protein, CUT2 family [K10441; EC 7.5.2.7]
- Asphe3_10700: monosaccharide ABC transporter ATP-binding protein, CUT2 family [K10441; EC 7.5.2.7]
- Asphe3_34800: monosaccharide ABC transporter ATP-binding protein, CUT2 family [K10441; EC 7.5.2.7]
- Asphe3_03480: phosphate ABC transporter substrate-binding protein, PhoT family [K02040]
- Asphe3_03490: phosphate ABC transporter membrane protein 1, PhoT family [K02037]
- Asphe3_03500: phosphate ABC transporter membrane protein 2, PhoT family [K02038]
- Asphe3_03510: phosphate ABC transporter ATP-binding protein, PhoT family [K02036; EC 7.3.2.1]
- Asphe3_26640: amino acid ABC transporter substrate-binding protein, PAAT family [K10005]
- Asphe3_26650: amino acid ABC transporter membrane protein 1, PAAT family [K10006]
- Asphe3_26660: amino acid ABC transporter membrane protein 2, PAAT family [K10007]
- Asphe3_26630: amino acid ABC transporter ATP-binding protein, PAAT family [K10008; EC 7.4.2.1]
- Asphe3_11870: amino acid/amide ABC transporter substrate-binding protein, HAAT family [K01999]
- Asphe3_11910: amino acid/amide ABC transporter membrane protein 1, HAAT family [K01997]
- Asphe3_11900: amino acid/amide ABC transporter membrane protein 2, HAAT family [K01998]
- Asphe3_11890: amino acid/amide ABC transporter ATP-binding protein 1, HAAT family [K01995]
- Asphe3_11880: amino acid/amide ABC transporter ATP-binding protein 2, HAAT family [K01996]
- Asphe3_26820: ABC-type oligopeptide transport system, periplasmic component [K15580]
- Asphe3_26810: ABC-type dipeptide/oligopeptide/nickel transport system, permease component [K15581]
- Asphe3_26800: ABC-type dipeptide/oligopeptide/nickel transport system, permease component [K15582]
- Asphe3_26790: ATPase component of various ABC-type transport systems with duplicated ATPase domain [K10823]
- Asphe3_26830: ABC-type dipeptide transport system, periplasmic component [K13889]
- Asphe3_38370: ABC-type dipeptide transport system, periplasmic component [K13889]
- Asphe3_38400: ABC-type dipeptide/oligopeptide/nickel transport system, permease component [K13890]
- Asphe3_38390: ABC-type dipeptide/oligopeptide/nickel transport system, permease component [K13891]
- Asphe3_38380: oligopeptide/dipeptide ABC transporter, ATP-binding protein [K13892]
- Asphe3_37790: ABC-type Fe3+-hydroxamate transport system, periplasmic component [K25286]
- Asphe3_37780: ABC-type Fe3+-siderophore transport system, permease component [K23186]
- Asphe3_37770: ABC-type enterobactin transport system, permease component [K23187]
- Asphe3_37760: ABC-type cobalamin/Fe3+-siderophore transport system, ATPase component [K23188; EC 7.2.2.17, 7.2.2.-]
- Asphe3_32030: ABC-type metal ion transport system, periplasmic component/surface adhesin [K11601]
- Asphe3_32010: ABC-type Mn2+/Zn2+ transport system, permease component [K11602]
- Asphe3_32020: ATPase component of Mn/Zn ABC-type transporter [K11603; EC 7.2.2.5]
- Asphe3_18320: uncharacterized conserved protein [K03523]
- Asphe3_18300: ABC-type cobalt transport system, permease component CbiQ [K16783]
- Asphe3_18310: ABC-type cobalt transport system, ATPase component [K16784; EC 7.6.2.-]
- Asphe3_16250: ABC-type cobalt transport system, permease component CbiQ [K16785]
- Asphe3_37060: ABC-type cobalt transport system, permease component CbiQ [K16785]
- Asphe3_11520: ABC-type multidrug transport system, permease component [K09694]
- Asphe3_11530: ABC-2 type transporter, NodJ family [K09694]
- Asphe3_11510: ATP-binding ABC transporter family nodulation protein NodI [K09695]
- Asphe3_35360: ABC-type antimicrobial peptide transport system, permease component [K09813]
- Asphe3_35370: ABC-type antimicrobial peptide transport system, ATPase component [K09814; EC 7.6.2.-]
- Asphe3_25330: cell division protein FtsX [K09811]
- Asphe3_25340: cell division ATP-binding protein FtsE [K09812]
- Asphe3_08900: ABC-type multidrug transport system, ATPase and permease component [K18887]
- Asphe3_17950: ABC-type multidrug transport system, ATPase and permease component [K18887]
- Asphe3_34730: ABC-type multidrug transport system, ATPase and permease component [K18887]
- Asphe3_08910: ABC-type multidrug transport system, ATPase and permease component [K18888]
- Asphe3_17960: ABC-type multidrug transport system, ATPase and permease component [K18888]
- Asphe3_34720: ABC-type multidrug transport system, ATPase and permease component [K18888]
- Asphe3_16000: ABC transporter, CydDC cysteine exporter (CydDC-E) family, permease/ATP-binding protein CydD [K16014]

This pathway is ABC transporters - Pseudarthrobacter phenanthrenivorans.
KEGG pathway apn02010
Class: Environmental Information Processing > Membrane transport
